Organism: Paenibacillus montanisoli. Proteins placed by automatic annotation (unreviewed entries).

Sub-pathway: UDP-alpha-D-glucuronate from UDP-alpha-D-glucose
Step 1 of 1: UDP-glucose 6-dehydrogenase (EC 1.1.1.22). Genes: DL346_18150 (A0A328U332), DL346_04470 (A0A328U6M0), DL346_03115 (A0A328U995)
  UDP-alpha-D-glucose + 2 NAD(+) + H2O = UDP-alpha-D-glucuronate + 2 NADH + 3 H(+) [RHEA:23596]

Pathway: UDP-alpha-D-glucuronate biosynthesis (nucleotide-sugar biosynthesis) in Paenibacillus montanisoli.
